Ascorbate and aldarate metabolism - Leucobacter tenebrionis
KEGG pathway ltn00053
Organism: Leucobacter tenebrionis (Prokaryotes > Bacteria > Actinomycetota > Leucobacter)
The steps and any description are KEGG's general ones. This genome's genes are matched to them by orthology.
Class: Metabolism > Carbohydrate metabolism

Reactions
  UDP-glucose => UDP-glucuronate. UDP-glucose + H2O + 2 NAD+ <=> UDP-glucuronate + 2 NADH + 2 H+ (R00286, EC 1.1.1.22). Catalysed by UDPglucose 6-dehydrogenase: KVY00_12675.
  L-Galactose => L-Galactono-1,4-lactone. L-Galactose + NAD+ <=> L-Galactono-1,4-lactone + NADH + H+ (R07675, EC 1.1.1.122). Catalysed by D-threo-aldose 1-dehydrogenase: KVY00_09805.
  D-Glucuronolactone <=> D-Glucarate. D-Glucuronolactone + NAD+ + 2 H2O <=> D-Glucarate + NADH + H+ (R02957, EC 1.2.1.3). Catalysed by aldehyde dehydrogenase (NAD+): KVY00_11315.
  2,5-Dioxopentanoate <=> 2-Oxoglutarate. 2,5-Dioxopentanoate + NADP+ + H2O <=> 2-Oxoglutarate + NADPH + H+ (R00264, EC 1.2.1.3). Catalysed by aldehyde dehydrogenase (NAD+): KVY00_11315.
